Transport, periplasmatic in Pseudomonas massiliensis DSM 29075 (part 1 of 2)
Subsystem of AGORA2 Pseudomonas massiliensis DSM 29075, a genome-scale metabolic model of Pseudomonas massiliensis DSM 29075, version 2.01. It holds 274 reactions.
Reactions are grouped by the subsystem they have in other AGORA2 strains.

1. 1,2-Diacyl-sn-glycerol (dioctadecanoyl, n-C18:0) diffusion extracellular to periplasm (12DGR180tex)
   1,2-Diacyl-sn-glycerol (dioctadecanoyl, n-C18:0) [extracellular] <-> 1,2-Diacyl-sn-glycerol (dioctadecanoyl, n-C18:0) [periplasm]

2. 1,2 diacylglycerol transport (extracellular to cytoplasm, n-C18:0), periplasmatic (12DGR180tipp)
   1,2-Diacyl-sn-glycerol (dioctadecanoyl, n-C18:0) [periplasm] -> 1,2-Diacyl-sn-glycerol (dioctadecanoyl, n-C18:0) [cytoplasm]

3. 2-Hydroxyphenylacetate diffusion extracellular to periplasm (2HYOXPLACtex)
   2-Hydroxyphenylacetate [extracellular] <-> 2-Hydroxyphenylacetate [periplasm]

4. 2-Hydroxyphenylacetate transport in via proton symport reversible, periplasmatic (2HYOXPLACt2rpp)
   2-Hydroxyphenylacetate [periplasm] + H+ [periplasm] <-> 2-Hydroxyphenylacetate [cytoplasm] + H+ [cytoplasm]

5. 4-Aminobutanoate diffusion extracellular to periplasm (4ABUTtex)
   4-Aminobutanoate [extracellular] <-> 4-Aminobutanoate [periplasm]

6. Transport of 4-Aminobutyrate  via Proton Symport, Reversible, periplasmatic (ABUTt2rpp)
   4-Aminobutanoate [periplasm] + H+ [periplasm] <-> 4-Aminobutanoate [cytoplasm] + H+ [cytoplasm]

7. 4-hydroxybenzoate diffusion extracellular to periplasm (4HBZtex)
   4-hydroxybenzoate [extracellular] <-> 4-hydroxybenzoate [periplasm]

8. 4-Hydroxybenzoate transport via proton symport, periplasmatic (4HBZt2pp)
   4-hydroxybenzoate [periplasm] + H+ [periplasm] <-> 4-hydroxybenzoate [cytoplasm] + H+ [cytoplasm]

9. acetaldehyde diffusion extracellular to periplasm (ACALDtex)
   Acetaldehyde [extracellular] <-> Acetaldehyde [periplasm]

10. Acetaldehyde Reversible Transport, periplasmatic (ACALDtpp)
   Acetaldehyde [periplasm] <-> Acetaldehyde [cytoplasm]

11. N-acetyl-D-glucosamine diffusion extracellular to periplasm (ACGAMtex)
   N-acetyl-D-glucosamine [extracellular] <-> N-acetyl-D-glucosamine [periplasm]

12. N-Acetyl-D-glucosamine transport via PEP:Pyr PTS, periplasmatic (ACGAptspp)
   N-acetyl-D-glucosamine [periplasm] + Phosphoenolpyruvate [cytoplasm] -> N-acetyl-D-glucosamine 6-phosphate(2-) [cytoplasm] + Pyruvate [cytoplasm]

13. Adenine diffusion extracellular to periplasm (ADEtex)
   Adenine [extracellular] <-> Adenine [periplasm]

14. adenine transport in via proton symport, reversible, periplasmatic (ADEt2rpp)
   Adenine [periplasm] + H+ [periplasm] <-> Adenine [cytoplasm] + H+ [cytoplasm]

15. 2-Oxoglutarate diffusion extracellular to periplasm (AKGtex)
   2-Oxoglutarate [extracellular] <-> 2-Oxoglutarate [periplasm]

16. 2-oxoglutarate reversible transport via symport, periplasmatic (AKGt2rpp)
   2-Oxoglutarate [periplasm] + H+ [periplasm] <-> 2-Oxoglutarate [cytoplasm] + H+ [cytoplasm]

17. D-alanyl-D-alanine (DalaDala) transport via ABC system, periplasmatic (ALAALAabcpp)
   D-Alanyl-D-alanine [periplasm] + ATP [cytoplasm] + H2O [cytoplasm] -> ADP [cytoplasm] + D-Alanyl-D-alanine [cytoplasm] + H+ [cytoplasm] + phosphate [cytoplasm]

18. Allantoin diffusion extracellular to periplasm (ALLTNtex)
   Allantoin [extracellular] <-> Allantoin [periplasm]

19. Allatoin transport in via proton symport, periplasmatic (ALLTNt2rpp)
   Allantoin [periplasm] + H+ [periplasm] <-> Allantoin [cytoplasm] + H+ [cytoplasm]

20. L-arabinose diffusion extracellular to periplasm (ARAB_Ltex)
   L-arabinose [extracellular] <-> L-arabinose [periplasm]

21. L-arabinose transport via ABC system, periplasmatic (ARBabcpp), EC 3.6.3.17
   L-arabinose [periplasm] + ATP [cytoplasm] + H2O [cytoplasm] -> ADP [cytoplasm] + L-arabinose [cytoplasm] + H+ [cytoplasm] + phosphate [cytoplasm]

22. Arbutin diffusion extracellular to periplasm (ARBTtex)
   Arbutin [extracellular] <-> Arbutin [periplasm]

23. arbutin transport via PEP:Pyr PTS, periplasmatic (ARBTptspp)
   Arbutin [periplasm] + Phosphoenolpyruvate [cytoplasm] -> Arbutin 6-phosphate [cytoplasm] + Pyruvate [cytoplasm]

24. L-arginine diffusion extracellular to periplasm (ARG_Ltex)
   L-arginine [extracellular] <-> L-arginine [periplasm]

25. L-arginine transport via ABC system, periplasmatic (ARGabcpp), EC 3.6.3.21
   L-arginine [periplasm] + ATP [cytoplasm] + H2O [cytoplasm] -> ADP [cytoplasm] + L-arginine [cytoplasm] + H+ [cytoplasm] + phosphate [cytoplasm]

26. L-aspartate diffusion extracellular to periplasm (ASP_Ltex)
   L-aspartate [extracellular] <-> L-aspartate [periplasm]

27. L-aspartate reversible transport via proton symport, periplasmatic (ASPt2rpp)
   L-aspartate [periplasm] + H+ [periplasm] <-> L-aspartate [cytoplasm] + H+ [cytoplasm]

28. Biotin diffusion extracellular to periplasm (BTNtex)
   Biotin [extracellular] <-> Biotin [periplasm]

29. Biotin Reversible Transport via Proton Symport, periplasmatic (BTNt2pp)
   Biotin [periplasm] + H+ [periplasm] <-> Biotin [cytoplasm] + H+ [cytoplasm]

30. butanesulfonate diffusion extracellular to periplasm (BUTSO3tex)
   butanesulfonate [extracellular] <-> butanesulfonate [periplasm]

31. butanesulfonate transport via ABC system, periplasmatic (BUTSO3abcpp)
   ATP [cytoplasm] + butanesulfonate [periplasm] + H2O [cytoplasm] -> ADP [cytoplasm] + butanesulfonate [cytoplasm] + H+ [cytoplasm] + phosphate [cytoplasm]

32. Benzamide transport via proton symport, periplasm (BZAMt2rpp)
   Benzamide [periplasm] + H+ [periplasm] <-> Benzamide [cytoplasm] + H+ [cytoplasm]

33. beta-glucuronidase reaction product export Benzoate, periplasmatic (BZtepp)
   benzoate [cytoplasm] -> benzoate [periplasm]

34. benzoate diffusion extracellular to periplasm (BZtex)
   benzoate [extracellular] <-> benzoate [periplasm]

35. calcium(2+) diffusion extracellular to periplasm (CA2tex), EC 3.6.3.8
   calcium(2+) [extracellular] <-> calcium(2+) [periplasm]

36. Calcium transport via proton antiport, irreversible, periplasmatic (CAt4ipp)
   calcium(2+) [periplasm] + H+ [cytoplasm] -> calcium(2+) [cytoplasm] + H+ [periplasm]

37. cadmium transport out via ABC system, periplasmatic (CD2abc1pp)
   ATP [cytoplasm] + Cadmium [cytoplasm] + H2O [cytoplasm] -> ADP [cytoplasm] + Cadmium [periplasm] + H+ [cytoplasm] + phosphate [cytoplasm]

38. cadmium transport out via antiport, reversible, periplasmatic (CD2t6rpp)
   Cadmium [cytoplasm] + H+ [periplasm] + potassium [periplasm] <-> Cadmium [periplasm] + H+ [cytoplasm] + potassium [cytoplasm]

39. Cadmium diffusion extracellular to periplasm (CD2tex)
   Cadmium [extracellular] <-> Cadmium [periplasm]

40. potassium transport via uniport reversible (facilitated diffusion), periplasmatic (Kt1rpp)
   potassium [periplasm] <-> potassium [cytoplasm]

41. ZN2t4, periplasmatic (ZN2t4pp)
   H+ [periplasm] + potassium [periplasm] + Zinc [cytoplasm] <-> H+ [cytoplasm] + potassium [cytoplasm] + Zinc [periplasm]

42. Zinc diffusion extracellular to periplasm (ZN2tex)
   Zinc [extracellular] <-> Zinc [periplasm]

43. zinc transport via ABC system, periplasmatic (ZNabcpp), EC 3.6.3.5
   ATP [cytoplasm] + H2O [cytoplasm] + Zinc [periplasm] -> ADP [cytoplasm] + H+ [cytoplasm] + phosphate [cytoplasm] + Zinc [cytoplasm]

44. cellobiose diffusion extracellular to periplasm (CELLBtex)
   cellobiose [extracellular] <-> cellobiose [periplasm]

45. Cellobiose transport via ATP transporter, periplasmatic (CELLBabcpp)
   ATP [cytoplasm] + cellobiose [periplasm] + H2O [cytoplasm] -> ADP [cytoplasm] + cellobiose [cytoplasm] + H+ [cytoplasm] + phosphate [cytoplasm]

46. L-cysteinylglycine diffusion extracellular to periplasm (CGLYtex)
   L-cysteinylglycine [extracellular] <-> L-cysteinylglycine [periplasm]

47. L-cysteinylglycine transport via ABC system, periplasmatic (CGLYabcpp)
   ATP [cytoplasm] + L-cysteinylglycine [periplasm] + H2O [cytoplasm] -> ADP [cytoplasm] + L-cysteinylglycine [cytoplasm] + H+ [cytoplasm] + phosphate [cytoplasm]

48. Choline diffusion extracellular to periplasm (CHOLtex)
   Choline [extracellular] <-> Choline [periplasm]

49. choline transport via proton symport, reversible, periplasmatic (CHLt2rpp)
   Choline [periplasm] + H+ [periplasm] <-> Choline [cytoplasm] + H+ [cytoplasm]

50. Citrate diffusion extracellular to periplasm (CITtex)
   Citrate [extracellular] <-> Citrate [periplasm]

51. citrate transport in via proton symport, periplasmatic (CITt2pp)
   Citrate [periplasm] + H+ [periplasm] -> Citrate [cytoplasm] + H+ [cytoplasm]

52. Chloride diffusion extracellular to periplasm (CLtex)
   Chloride [extracellular] <-> Chloride [periplasm]

53. Chloride/proton antiport, periplasmatic (CLt4rpp)
   2 Chloride [periplasm] + H+ [cytoplasm] <-> 2 Chloride [cytoplasm] + H+ [periplasm]

54. carbon dioxide diffusion extracellular to periplasm (CO2tex)
   CO2 [extracellular] <-> CO2 [periplasm]

55. CO2 Transporter via Diffusion, periplasmatic (CO2tpp)
   CO2 [periplasm] <-> CO2 [cytoplasm]

56. Co2+ diffusion extracellular to periplasm (COBALT2tex)
   Co2+ [extracellular] <-> Co2+ [periplasm]

57. cobalt transport in/out via permease (no H+), periplasmatic (COBALTt5pp)
   Co2+ [cytoplasm] <-> Co2+ [periplasm]

58. Cobalt transport via ABC system, periplasmatic (Coabcpp)
   ATP [cytoplasm] + Co2+ [periplasm] + H2O [cytoplasm] -> ADP [cytoplasm] + Co2+ [cytoplasm] + H+ [cytoplasm] + phosphate [cytoplasm]

59. L-Carnitine diffusion extracellular to periplasm (CRNtex)
   L-Carnitine [extracellular] <-> L-Carnitine [periplasm]

60. L-carnitine transport via ABC system, periplasmatic (CRNabcpp)
   ATP [cytoplasm] + L-Carnitine [periplasm] + H2O [cytoplasm] -> ADP [cytoplasm] + L-Carnitine [cytoplasm] + H+ [cytoplasm] + phosphate [cytoplasm]

61. cytosine diffusion extracellular to periplasm (CSNtex)
   cytosine [extracellular] <-> cytosine [periplasm]

62. cytosine transport in via proton symport, periplasmatic (CSNt2pp)
   cytosine [periplasm] + H+ [periplasm] -> cytosine [cytoplasm] + H+ [cytoplasm]

63. Cu2+ diffusion extracellular to periplasm (CU2tex)
   Cu2+ [extracellular] <-> Cu2+ [periplasm]

64. Copper transport via ABC system, periplasmatic (Cuabcpp)
   ATP [cytoplasm] + Cu2+ [periplasm] + H2O [cytoplasm] -> ADP [cytoplasm] + Cu2+ [cytoplasm] + H+ [cytoplasm] + phosphate [cytoplasm]

65. Copper export via ATPase, periplasmatic (Cut1pp)
   ATP [cytoplasm] + Cu2+ [cytoplasm] + H2O [cytoplasm] -> ADP [cytoplasm] + Cu2+ [periplasm] + H+ [cytoplasm] + phosphate [cytoplasm]

66. Cytidine diffusion extracellular to periplasm (CYTDtex)
   Cytidine [extracellular] <-> Cytidine [periplasm]

67. Cytidine Transport in via Proton Symport, Reversible, periplasmatic (CYTDt2rpp)
   Cytidine [periplasm] + H+ [periplasm] <-> Cytidine [cytoplasm] + H+ [cytoplasm]

68. 2-deoxyadenosine diffusion extracellular to periplasm (DAD_2tex)
   2-deoxyadenosine [extracellular] <-> 2-deoxyadenosine [periplasm]

69. deoxyadenosine transport in via proton symport reversible, periplasmatic (DADNt2rpp)
   2-deoxyadenosine [periplasm] + H+ [periplasm] <-> 2-deoxyadenosine [cytoplasm] + H+ [cytoplasm]

70. etha[c] diffusion extracellular to periplasm (ETHAtex)
   Ethanolamine [extracellular] <-> Ethanolamine [periplasm]

71. Ethanolamine transport in via proton symport, periplasmatic (ETHAt2pp)
   Ethanolamine [periplasm] + H+ [periplasm] -> Ethanolamine [cytoplasm] + H+ [cytoplasm]

72. ethanesulfonate diffusion extracellular to periplasm (ETHSO3tex)
   ethanesulfonate [extracellular] <-> ethanesulfonate [periplasm]

73. ethanesulfonate transport via ABC system, periplasmatic (ETHSO3abcpp)
   ATP [cytoplasm] + ethanesulfonate [periplasm] + H2O [cytoplasm] -> ADP [cytoplasm] + ethanesulfonate [cytoplasm] + H+ [cytoplasm] + phosphate [cytoplasm]

74. ethanol diffusion extracellular to periplasm (ETOHtex)
   Ethanol [extracellular] <-> Ethanol [periplasm]

75. ethanol reversible transport via proton symport, periplasmatic (ETOHt2rpp)
   Ethanol [periplasm] + H+ [periplasm] <-> Ethanol [cytoplasm] + H+ [cytoplasm]

76. Fe3+ diffusion extracellular to periplasm (FE3tex)
   Fe3+ [extracellular] <-> Fe3+ [periplasm]

77. iron (III) transport via ABC system, periplasmatic (FE3abcpp), EC 3.6.3.30
   ATP [cytoplasm] + Fe3+ [periplasm] + H2O [cytoplasm] -> ADP [cytoplasm] + Fe3+ [cytoplasm] + H+ [cytoplasm] + phosphate [cytoplasm]

78. D-Fructose diffusion extracellular to periplasm (FRUtex)
   D-Fructose [extracellular] <-> D-Fructose [periplasm]

79. D-fructose transport via PEP:Pyr PTS, periplasmatic (FRUptspp)
   D-Fructose [periplasm] + Phosphoenolpyruvate [cytoplasm] -> D-Fructose 1-phosphate [cytoplasm] + Pyruvate [cytoplasm]

80. Fumarate diffusion extracellular to periplasm (FUMtex)
   Fumarate [extracellular] <-> Fumarate [periplasm]

81. fumarate reversible transport via symport, periplasmatic (FUMt2rpp)
   Fumarate [periplasm] + H+ [periplasm] <-> Fumarate [cytoplasm] + H+ [cytoplasm]

82. D-Galactonate diffusion extracellular to periplasm (GALCTN_Dtex)
   D-Galactonate [extracellular] <-> D-Galactonate [periplasm]

83. D-galactonate transport via proton symport, reversible, periplasmatic (GALCTNt2rpp)
   D-Galactonate [periplasm] + H+ [periplasm] <-> D-Galactonate [cytoplasm] + H+ [cytoplasm]

84. galactitol diffusion extracellular to periplasm (GALTtex)
   galactitol [extracellular] <-> galactitol [periplasm]

85. Galactitol transport via PEP:Pyr PTS, periplasmatic (GALTptspp)
   galactitol [periplasm] + Phosphoenolpyruvate [cytoplasm] -> Galactitol 1-phosphate [cytoplasm] + Pyruvate [cytoplasm]

86. galacturonate transport in via proton symport, periplasmatic (GALURt2rpp)
   D-Galacturonate [cytoplasm] + H+ [cytoplasm] <-> D-Galacturonate [periplasm] + H+ [periplasm]

87. D-Galacturonate diffusion extracellular to periplasm (GALURtex)
   D-Galacturonate [extracellular] <-> D-Galacturonate [periplasm]

88. D-Galactose diffusion extracellular to periplasm (GALtex)
   D-Galactose [extracellular] <-> D-Galactose [periplasm]

89. D-Galactose Transport via Proton Symport, periplasmatic (GALt2_2pp)
   D-Galactose [periplasm] + 2 H+ [periplasm] <-> D-Galactose [cytoplasm] + 2 H+ [cytoplasm]

90. D-Glucosamine diffusion extracellular to periplasm (GAMtex)
   D-Glucosamine [extracellular] <-> D-Glucosamine [periplasm]

91. D-glucosamine transport via PEP:Pyr PTS, periplasmatic (GAMptspp)
   D-Glucosamine [periplasm] + Phosphoenolpyruvate [cytoplasm] -> D-Glucosamine 6-phosphate [cytoplasm] + Pyruvate [cytoplasm]

92. glycolaldehyde diffusion extracellular to periplasm (GCALDtex)
   glycolaldehyde [extracellular] <-> glycolaldehyde [periplasm]

93. Glycoaldehydye reversible transport, periplasmatic (GCALDtpp)
   glycolaldehyde [periplasm] <-> glycolaldehyde [cytoplasm]

94. D-gluconate diffusion extracellular to periplasm (GLCNtex)
   D-gluconate [extracellular] <-> D-gluconate [periplasm]

95. D-gluconate transport via proton symport, reversible, periplasmatic (GLCNt2rpp)
   D-gluconate [periplasm] + H+ [periplasm] <-> D-gluconate [cytoplasm] + H+ [cytoplasm]

96. D-glucarate(2-) diffusion extracellular to periplasm (GLCRtex)
   D-glucarate(2-) [extracellular] <-> D-glucarate(2-) [periplasm]

97. glucarate transport in via proton symport, periplasmatic (GLCRt2pp)
   D-glucarate(2-) [periplasm] + H+ [periplasm] <-> D-glucarate(2-) [cytoplasm] + H+ [cytoplasm]

98. D-glucuronate diffusion extracellular to periplasm (GLCURtex)
   D-glucuronate [extracellular] <-> D-glucuronate [periplasm]

99. glucuronate transport in via proton symport, periplasmatic (GLCURt2rpp)
   D-glucuronate [periplasm] + H+ [periplasm] <-> D-glucuronate [cytoplasm] + H+ [cytoplasm]

100. D-glucose diffusion extracellular to periplasm (GLC_Dtex)
   D-glucose [extracellular] <-> D-glucose [periplasm]

101. D-glucose transport via ABC system, periplasmatic (GLCabcpp), EC 3.6.3.17
   ATP [cytoplasm] + D-glucose [periplasm] + H2O [cytoplasm] -> ADP [cytoplasm] + D-glucose [cytoplasm] + H+ [cytoplasm] + phosphate [cytoplasm]

102. D-glucose transport via PEP:Pyr PTS, periplasmatic (GLCptspp)
   D-glucose [periplasm] + Phosphoenolpyruvate [cytoplasm] -> D-Glucose 6-phosphate [cytoplasm] + Pyruvate [cytoplasm]

103. D-glucose transport in via proton symport, periplasmatic (GLCt2pp)
   D-glucose [periplasm] + H+ [periplasm] -> D-glucose [cytoplasm] + H+ [cytoplasm]

104. L-glutamate diffusion extracellular to periplasm (GLU_Ltex)
   L-glutamate [extracellular] <-> L-glutamate [periplasm]

105. L-glutamate transport via proton symport, reversible, periplasmatic (GLUt2rpp)
   L-glutamate [periplasm] + H+ [periplasm] <-> L-glutamate [cytoplasm] + H+ [cytoplasm]

106. glycine betaine diffusion extracellular to periplasm (GLYBtex)
   glycine betaine [extracellular] <-> glycine betaine [periplasm]

107. Glycine betaine transport via ABC system, periplasmatic (GLYBabcpp)
   ATP [cytoplasm] + glycine betaine [periplasm] + H2O [cytoplasm] -> ADP [cytoplasm] + glycine betaine [cytoplasm] + H+ [cytoplasm] + phosphate [cytoplasm]

108. Glycine betaine transport via proton symport, reversible, periplasmatic (GLYBt2rpp)
   glycine betaine [periplasm] + H+ [periplasm] <-> glycine betaine [cytoplasm] + H+ [cytoplasm]

109. Glycerol diffusion extracellular to periplasm (GLYCtex)
   Glycerol [extracellular] <-> Glycerol [periplasm]

110. Glycerol Transport via Channel, periplasmatic (GLYCtpp)
   Glycerol [cytoplasm] <-> Glycerol [periplasm]

111. Guanosine diffusion extracellular to periplasm (GSNtex)
   Guanosine [extracellular] <-> Guanosine [periplasm]

112. Guanosine Transport in via Proton Symport Reversible, periplasmatic (GSNt2rpp)
   Guanosine [periplasm] + H+ [periplasm] <-> Guanosine [cytoplasm] + H+ [cytoplasm]

113. Water diffusion extracellular to periplasm (H2Otex)
   H2O [extracellular] <-> H2O [periplasm]

114. H2O Transport via Diffusion, periplasmatic (H2Otpp)
   H2O [periplasm] <-> H2O [cytoplasm]

115. Hexadecanoate (n-C16:0) diffusion extracellular to periplasm (HDCAtex)
   Hexadecanoate (n-C16:0) [extracellular] <-> Hexadecanoate (n-C16:0) [periplasm]

116. Hexadecanoate transport via proton symport, periplasmatic (HDCAt2pp)
   H+ [periplasm] + Hexadecanoate (n-C16:0) [periplasm] -> H+ [cytoplasm] + Hexadecanoate (n-C16:0) [cytoplasm]

117. hexanesulfonate diffusion extracellular to periplasm (HEXStex)
   hexanesulfonate [extracellular] <-> hexanesulfonate [periplasm]

118. hexanesulfonate transport via ABC system, periplasmatic (HEXSabcpp)
   ATP [cytoplasm] + H2O [cytoplasm] + hexanesulfonate [periplasm] -> ADP [cytoplasm] + H+ [cytoplasm] + hexanesulfonate [cytoplasm] + phosphate [cytoplasm]

119. Mercury (Hg+2) ABC transporter, periplasmatic (HG2abcpp)
   ATP [cytoplasm] + H2O [cytoplasm] + Hg2+ [cytoplasm] -> ADP [cytoplasm] + H+ [cytoplasm] + Hg2+ [periplasm] + phosphate [cytoplasm]

120. Hg2+ diffusion extracellular to periplasm (HG2tex)
   Hg2+ [extracellular] <-> Hg2+ [periplasm]

121. L-histidine diffusion extracellular to periplasm (HIS_Ltex)
   L-histidine [extracellular] <-> L-histidine [periplasm]

122. L-histidine transport via ABC system, periplasmatic (HISabcpp), EC 3.6.3.21
   ATP [cytoplasm] + H2O [cytoplasm] + L-histidine [periplasm] -> ADP [cytoplasm] + H+ [cytoplasm] + L-histidine [cytoplasm] + phosphate [cytoplasm]

123. proton diffusion extracellular to periplasm (Htex)
   H+ [extracellular] <-> H+ [periplasm]

124. L-isoleucine diffusion extracellular to periplasm (ILE_Ltex)
   L-isoleucine [extracellular] <-> L-isoleucine [periplasm]

125. L-isoleucine transport via ABC system, periplasmatic (ILEabcpp)
   ATP [cytoplasm] + H2O [cytoplasm] + L-isoleucine [periplasm] -> ADP [cytoplasm] + H+ [cytoplasm] + L-isoleucine [cytoplasm] + phosphate [cytoplasm]

126. myo-inositol diffusion extracellular to periplasm (INOSTtex)
   myo-inositol [extracellular] <-> myo-inositol [periplasm]

127. Transport of Inositol via Proton Symport, periplasmatic (INSTt2rpp)
   H+ [periplasm] + myo-inositol [periplasm] <-> H+ [cytoplasm] + myo-inositol [cytoplasm]

128. Inosine diffusion extracellular to periplasm (INStex)
   Inosine [extracellular] <-> Inosine [periplasm]

129. Inosine Transport in via Proton Symport, Reversible, periplasmatic (INSt2pp)
   H+ [periplasm] + Inosine [periplasm] <-> H+ [cytoplasm] + Inosine [cytoplasm]

130. Isethionic acid diffusion extracellular to periplasm (ISETACtex)
   Isethionic acid [extracellular] <-> Isethionic acid [periplasm]

131. isethionate transport via ABC system, periplasmatic (ISETACabcpp)
   ATP [cytoplasm] + H2O [cytoplasm] + Isethionic acid [periplasm] -> ADP [cytoplasm] + H+ [cytoplasm] + Isethionic acid [cytoplasm] + phosphate [cytoplasm]

132. potassium diffusion extracellular to periplasm (Ktex)
   potassium [extracellular] <-> potassium [periplasm]

133. Potassium ABC transporter, periplasmatic (Kabcpp), EC 3.6.3.10, 3.6.3.12
   ATP [cytoplasm] + H2O [cytoplasm] + potassium [periplasm] -> ADP [cytoplasm] + H+ [cytoplasm] + potassium [cytoplasm] + phosphate [cytoplasm]

134. potassium irreversible transport  via proton symport, periplasmatic (Kt2pp)
   H+ [periplasm] + potassium [periplasm] -> H+ [cytoplasm] + potassium [cytoplasm]

135. D-lactate diffusion extracellular to periplasm (LAC_Dtex)
   D-lactate [extracellular] <-> D-lactate [periplasm]

136. D-Lactate Transport via Proton Symport, periplasmatic (D_LACt2pp)
   H+ [periplasm] + D-lactate [periplasm] <-> H+ [cytoplasm] + D-lactate [cytoplasm]

137. L-lactate diffusion extracellular to periplasm (LAC_Ltex)
   L-lactate [extracellular] <-> L-lactate [periplasm]

138. L-Lactate Reversible Transport via Proton Symport, periplasmatic (L_LACt2rpp)
   H+ [periplasm] + L-lactate [periplasm] <-> H+ [cytoplasm] + L-lactate [cytoplasm]

139. Lactose diffusion extracellular to periplasm (LCTStex)
   Lactose [extracellular] <-> Lactose [periplasm]